Pathway: Limonene and pinene degradation - Sphingobium sp. TKS
KEGG pathway spht00903
Organism: Sphingobium sp. TKS (Prokaryotes > Bacteria > Alphaproteobacteria > Sphingobium)
Derived from the reference map by orthology, which does not show that the pathway is active here.
Class: Metabolism > Metabolism of terpenoids and polyketides

## Reactions
Perillyl aldehyde => Perillic acid. Perillyl aldehyde + H2O + NAD+ <=> Perillic acid + NADH + H+ (R06366, EC 1.2.1.3). Catalysed by aldehyde dehydrogenase (NAD+): K426_13765, K426_14660, K426_23379, K426_23394, K426_23529, K426_23619, K426_24309.
Limonene-1,2-epoxide => Limonene-1,2-diol. Limonene-1,2-epoxide + H2O <=> Limonene-1,2-diol (R05784, EC 3.3.2.8). Catalysed by limonene-1,2-epoxide hydrolase: K426_24229.
(4S)-Limonene-1,2-epoxide => (1R,2R,4S)-Limonene-1,2-diol. (4S)-Limonene-1,2-epoxide + H2O <=> (1R,2R,4S)-Limonene-1,2-diol (R09387, EC 3.3.2.8). Catalysed by limonene-1,2-epoxide hydrolase: K426_24229.
